Phospholipid metabolism in Leptospira saintgironsiae

Class: Lipid metabolism. Proteins placed by automatic annotation (unreviewed entries).

Member: acyl phosphate:glycerol-3-phosphate acyltransferase (EC 2.3.1.275). Genes: plsY (CH362_05890, A0A2M9YFA0)
  an acyl phosphate + sn-glycerol 3-phosphate = a 1-acyl-sn-glycero-3-phosphate + phosphate [RHEA:34075]
Member: phosphate acyltransferase (EC 2.3.1.274). Genes: plsX (CH362_11665, A0A2M9YC08)
  a fatty acyl-[ACP] + phosphate = an acyl phosphate + holo-[ACP] [RHEA:42292]
